H2AC12: predicted functional interactions
Reactome functional interaction network. Organism: Homo sapiens.

- H2AC12 has a predicted functional interaction (classifier score) with H1-0 (0.89), H2AB1 (0.92), H2AB2 (0.90), H2AC1 (0.91), H2AC11 (0.90), H2AC14 (0.96), H2AC18 (0.90), H2AC20 (0.96), H2AC21 (0.93), H2AC25 (0.89), H2AC4 (0.91), H2AC6 (0.89), H2AC7 (0.96), H2AJ (0.96), H2AX (0.90), H2AZ1 (0.92), H2AZ2 (0.97), H2BC9 (0.90), MACROH2A1 (0.93), MACROH2A2 (0.90).